Organism: Corynebacterium alimapuense. Proteins placed by automatic annotation (unreviewed entries).

Member. Genes: C5L39_02545 (A0A3M8K9S6)
  a CDP-1,2-diacyl-sn-glycerol + 1D-myo-inositol 3-phosphate = a 1,2-diacyl-sn-glycero-3-phospho-(1D-myo-inositol-3-phosphate) + CMP + H(+) [RHEA:60504]
  1,2-di-(9Z-octadecenoyl)-sn-glycero-3-cytidine-5'-diphosphate + 1D-myo-inositol 3-phosphate = 1,2-di-(9Z-octadecenoyl)-sn-glycero-3-phospho-(1D-myo-inositol-3-phosphate) + CMP + H(+) [RHEA:61216]

Pathway: phosphatidylinositol phosphate biosynthesis (phospholipid metabolism) in Corynebacterium alimapuense.
